Organism: Sulfolobus acidocaldarius DSM 639. Proteins placed by automatic annotation (unreviewed entries).

Other members. Genes: Saci_1101 (Q4J9S7)

Pathway: tetrahydrofolate biosynthesis (cofactor biosynthesis) in Sulfolobus acidocaldarius DSM 639.
